Organism: Zea mays
Source: MapMan bin assignment (PLAZA 5.0)

Genes assigned to this bin (1):
- LOC100304231 (Pre-mRNA-processing protein 40C)

MapMan bin: RNA processing > pre-mRNA splicing > U2-type-intron-specific major spliceosome > U1 small nuclear ribonucleoprotein particle (snRNP) > accessory protein activities > pre-mRNA-processing protein (PRP40C)
Identifier: 16.2.1.1.5.5
Parent bin: RNA processing > pre-mRNA splicing > U2-type-intron-specific major spliceosome > U1 small nuclear ribonucleoprotein particle (snRNP) > accessory protein activities
